Cholesterol metabolism in Bacillus subtilis ERR2221132
Subsystem of AGORA2 Bacillus subtilis ERR2221132, a genome-scale metabolic model of Bacillus subtilis ERR2221132, version 2.01. It holds 5 reactions and 5 genes.

- Dimethylallyl diphosphate + Isopentenyl diphosphate -> Geranyl diphosphate + Diphosphate in the cytosol. Dimethylallyltranstransferase (EC 2.5.1.1), encoded by ERR2221132.contigs.RAST.CDS.3066 and unknown genes.
- Geranyl diphosphate + Isopentenyl diphosphate -> Farnesyl diphosphate + Diphosphate in the cytosol. Geranyltranstransferase (EC 2.5.1.10), encoded by ERR2221132.contigs.RAST.CDS.3066 and unknown genes.
- 2 Farnesyl diphosphate -> Dehydrosqualene + 2 Diphosphate in the cytosol. farnesyl-diphosphate:farnesyl-diphosphate farnesyltransferase (4,4-diapophytoene forming), encoded by ERR2221132.contigs.RAST.CDS.1016.
- Farnesyl diphosphate + Isopentenyl diphosphate -> 2-trans,6-trans,10-trans-geranylgeranyl diphosphate(3-) + Diphosphate in the cytosol. Farnesyltranstransferase (EC 2.5.1.29), encoded by ERR2221132.contigs.RAST.CDS.2901 or ERR2221132.contigs.RAST.CDS.2903.
- Farnesyl diphosphate + Isopentenyl diphosphate -> Diphosphate + trans,trans,cis-Geranylgeranyl diphosphate in the cytosol. Farnesyltranstransferase (Trans, Trans, Cis-Geranylgeranyl Diphosphate-Generating) (EC 2.5.1.-), encoded by ERR2221132.contigs.RAST.CDS.2016.